Organism: Panicum hallii var. hallii ("HAL2")

Inferred computationally, by protein orthology, from the curated rice pathway; names of forms and residue numbers follow that pathway's proteins.

Steps (the source gives no order):

Reaction 1: MSP1-TPD1A complex formation
Inputs: GQ55_5G042100 + GQ55_3G403600
Outputs: MSP1-TPD1A receptor complex
Compartment: plasma membrane
Where:
  MSP1-TPD1A receptor complex = complex of GQ55_5G042100, GQ55_3G403600

Reaction 2: TDR1-TIP2 complex formation
Inputs: GQ55_1G014100 + GQ55_5G401800
Outputs: TDR-TIP2 complex
Compartment: nucleoplasm
Negative regulators: GQ55_7G269000
Where:
  TDR-TIP2 complex = complex of GQ55_1G014100, GQ55_5G401800

Reaction 3: Localization of CP1
Outputs: GQ55_7G326000
Compartment: extracellular region

Reaction 4: Localization of DEX1
Outputs: GQ55_9G025400
Compartment: endoplasmic reticulum membrane

Reaction 5: Localization of DPW
Outputs: GQ55_9G600600
Compartment: plastid

Reaction 6: Localization of RAFTIN
Outputs: GQ55_6G239000
Compartment: COPII-coated ER to Golgi transport vesicle

Genes (9): GQ55_1G014100, GQ55_3G403600, GQ55_5G042100, GQ55_5G401800, GQ55_6G239000, GQ55_7G269000, GQ55_7G326000, GQ55_9G025400, GQ55_9G600600

Name of the pathway: Anther and pollen development
Plant Reactome R-PHH-8986768; GO: anther development (GO:0048653)

Parent pathway: Reproductive structure development